Malonyl-CoA biosynthesis in Parasynechococcus marenigrum WH 8102

Class: Lipid metabolism. Proteins placed by automatic annotation (unreviewed entries).

Sub-pathway: malonyl-CoA from acetyl-CoA
Step 1 of 1: biotin carboxylase (EC 6.3.4.14). Genes: accC/fabG (SYNW0336, Q7U9C2)
  N(6)-biotinyl-L-lysyl-[protein] + hydrogencarbonate + ATP = N(6)-carboxybiotinyl-L-lysyl-[protein] + ADP + phosphate + H(+) [RHEA:13501]
